# Cell wall organisation > sporopollenin > export

Organism: Sequoiadendron giganteum
Source: MapMan bin assignment (PLAZA 5.0)

Cell wall organisation > sporopollenin > export > sporopollenin precursor exporter (1):
SEGI_26325

Identifier: 21.8.2
Parent bin: Cell wall organisation > sporopollenin
Child terms with annotated genes: Cell wall organisation > sporopollenin > export > sporopollenin precursor exporter (1)
